Hexose metabolism in Melioribacter roseus P3M-2

Class: Carbohydrate metabolism. Proteins placed by automatic annotation (unreviewed entries).

Member: aldose 1-epimerase (EC 5.1.3.3). Genes: MROS_0032 (I6ZZX1), MROS_2843 (I7A4D6)
  alpha-D-glucose = beta-D-glucose [RHEA:10264]
